A KEGG organism pathway
Organism: Robiginitalea insularis IMCC44478
Genes are placed on KEGG's reference pathway by orthology. The organism may not use every step.
Only part of this genome's gene assignments is listed here.

## Reactions
* UDP-N-acetyl-alpha-D-glucosamine => UDP-3-O-(3-hydroxytetradecanoyl)-N-acetylglucosamine. (3R)-3-Hydroxytetradecanoyl-[acyl-carrier protein] + UDP-N-acetyl-alpha-D-glucosamine <=> Acyl-carrier protein + UDP-3-O-(3-hydroxytetradecanoyl)-N-acetylglucosamine (R04567, EC 2.3.1.129). Catalysed by UDP-N-acetylglucosamine acyltransferase: lpxA (ACT6NV_14090).

The pathway described above: Lipopolysaccharide biosynthesis - Robiginitalea insularis IMCC44478
KEGG pathway ris00540
Class: Metabolism > Glycan biosynthesis and metabolism
